Apoptosis regulation by parathyroid hormone-related protein
Organism: Pan troglodytes. WikiPathways WP3872.
This pathway was inferred from Homo sapiens pathway WP3872.gpml (WP3872_r140955) with a 95.0% conversion rate.
Classified as: prostate cancer; regulatory pathway

This pathway is based on Figure 8 of "Parathyroid hormone-related protein regulates cell survival pathways via integrin alpha6beta4-mediated activation of phosphatidylinositol 3-kinase/Akt signaling."(See Bibliography). Intracrine PTHrP inhibits apoptosis by activating the PI3-K/Akt pathway by increasing levels of integrin A6B4, which signals in harmony with growth factor receptors. The activation of Akt increases the ratio of anti-apoptosis members to pro-apoptosis members in the Bcl-2 family. The activation of Akt deactivates GSK-3 which leads to higher levels of c-myc, therefore leading to lower levels of apoptosis. Overall, intracrine PTHrP has the effect of increased cell survival on C4-2 cells.

Proteins on this pathway have targeted assays available via the CPTAC Assay Portal

Interactions:
- PTHLH leads to (ITGA6, ITGB4)
- (ITGA6, ITGB4) leads to PIK3CG
- PIK3CG leads to (AKT1, AKT2, AKT3)
- (AKT1, AKT2, AKT3) is converted to BCL-2 family (BCL2L10, MCL1, BOK, BCL2L12, BCL2A1, BCL2L15, BID, BCL2L1, BCL2L2, BAK1, BCL2L14, BCL2, BAX, BCL2L13)
- (AKT1, AKT2, AKT3) inhibits (GSK3A, GSK3B)
- BCL-2 family (BCL2L10, MCL1, BOK, BCL2L12, BCL2A1, BCL2L15, BID, BCL2L1, BCL2L2, BAK1, BCL2L14, BCL2, BAX, BCL2L13) inhibits [Apoptosis]
- (GSK3A, GSK3B) leads to MYC
- MYC inhibits [Apoptosis]
- siRNA Integrin A6 inhibits ITGA6
- Growth factor receptors leads to (ITGA6, ITGB4)
- siRNA Integrin B4 inhibits ITGB4
- siRNA PIK3CA inhibits PIK3CG

Genes and proteins (24): GSK3A, AKT1, BCL2L10, MCL1, ITGA6, BOK, BCL2L12, BCL2A1, BCL2L15, ITGB4, GSK3B, MYC, PTHLH, BID, BCL2L1, PIK3CG, BCL2L2, BAK1, BCL2L14, BCL2, BAX, BCL2L13, AKT2, AKT3

Linked pathways: Apoptosis
Notes on components:
- ITGA6: "Integrin A6" originally
- ITGB4: "Integrin B4" originally
- PTHLH: "Intracrine PTHrP" originally
- BCL2: Increases the ratio of anti-apoptosis members to pro-apoptosis members.
References:
- Bhatia V et al. (2009) Parathyroid hormone-related protein regulates cell survival pathways via integrin alpha6beta4-mediated activation of phosphatidylinositol 3-kinase/Akt signaling. Mol Cancer Res. PMID 19584267